Organism: Maribacter algarum (ex Zhang et al. 2020). Proteins placed by automatic annotation (unreviewed entries).

Other members. Genes: FEE95_08575 (A0A5S3QNJ5)

Pathway: purine nucleoside salvage (purine metabolism) in Maribacter algarum (ex Zhang et al. 2020).
